# Protein biosynthesis > ribosome biogenesis > small ribosomal subunit (SSU) > SSU processome > pre-40S ribosomal subunit nuclear assembly > assembly factor (ENP1)

Organism: Chenopodium quinoa
Source: MapMan bin assignment (MapMan store resource 546)

Genes assigned to this bin (2):
- aur62035508-ra
- aur62036018-ra

Identifier: 17.1.3.2.1.5
Parent bin: Protein biosynthesis > ribosome biogenesis > small ribosomal subunit (SSU) > SSU processome > pre-40S ribosomal subunit nuclear assembly
